Organism: Musa acuminata
Source: MapMan bin assignment (PLAZA 5.0)

Genes assigned to this bin (4):
Ma10_g27400 Ma09_g00110 Ma10_g21100 Ma07_g09500

MapMan bin: Cell cycle organisation > cytokinesis > phragmoplast disassembly > NACK-PQR signalling pathway > MAPK-kinase (NQK/ANQ)
Identifier: 13.4.4.1.3
Parent bin: Cell cycle organisation > cytokinesis > phragmoplast disassembly > NACK-PQR signalling pathway
